Glycolysis in Candidatus Fermentimicrarchaeum limneticum

Genome GCA_013426015.1 (Other_Archaea); 8 of 18 orthologous groups present.

- OxdD, Oxalate decarboxylase/archaeal phosphoglucose isomerase (COG2140; EC 5.3.1.9): Sv326_0571 (QLJ52746.1, 233 aa)
- RbsK, 6-phosphofructokinase, ribokinase family (COG0524; EC 2.7.1.11): Sv326_1301 (QLJ53476.1, 295 aa)
- Pfk2, ADP-dependent 6-phosphofructokinase (COG4809; EC 2.7.1.146): Sv326_0933 (QLJ53108.1, 395 aa)
- TpiA, Triosephosphate isomerase (COG0149; EC 5.3.1.1): Sv326_0290 (QLJ52465.1, 230 aa)
- GapA, Glyceraldehyde-3-phosphate dehydrogenase (COG0057; EC 1.2.1.12): Sv326_0301 (QLJ52476.1, 336 aa)
- Pgk, 3-phosphoglycerate kinase (COG0126; EC 2.7.2.3): Sv326_0300 (QLJ52475.1, 402 aa)
- ApgM, Phosphoglycerate mutase, BPG-independent, archaeal type (COG3635; EC 5.4.2.12): Sv326_0631 (QLJ52806.1, 404 aa)
- Eno, Enolase (COG0148; EC 4.2.1.11): Sv326_0753 (QLJ52928.1, 393 aa)
Not found in this genome: Glk (COG0837), Hxk (COG5026), Pgi (COG0166), PfkA (COG0205), Fba (COG0191), Fba1 (COG3588), FbaB (COG1830), GpmA (COG0588), GpmI (COG0696), PykF (COG0469)
